Autophagy - other - Bidens hawaiensis
KEGG pathway bhw04136
Organism: Bidens hawaiensis (Eukaryotes > Plants > Eudicots > Daisy family)
Genes are placed on KEGG's reference pathway by orthology. The organism may not use every step.
Only part of this genome's gene assignments is listed here.
Class: Cellular Processes > Transport and catabolism

Interactions and regulation (reference wiring, genes placed by orthology)
- Key: -> activation, -| inhibition, => induced expression, =| repressed expression, --- binding, -+- dissociation, ..> indirect effect, -/- lost interaction, ... state change.
- 143571249 [RAPTOR]/143635739 [RAPTOR] -| 143570410 [ATG13]/143634233 [ATG13] (phosphorylation)
- 143542944 [PPP2C]/143625107 [PPP2C]/143630626 [PPP2C] -| 143570410 [ATG13]/143634233 [ATG13] (dephosphorylation)

Genes
- 143542944: serine/threonine-protein phosphatase PP2A catalytic subunit-like [K04382; EC 3.1.3.16]
- 143625107: serine/threonine-protein phosphatase PP2A-2 catalytic subunit-like [K04382; EC 3.1.3.16]
- 143630626: serine/threonine-protein phosphatase PP2A-2 catalytic subunit-like [K04382; EC 3.1.3.16]
- 143571249: regulatory-associated protein of TOR 1-like [K07204]
- 143635739: regulatory-associated protein of TOR 1-like [K07204]
- 143570410: autophagy-related protein 13b-like [K08331]
- 143634233: autophagy-related protein 13b-like [K08331]
- 143552050: autophagy-related protein 8C-like [K08341]
- 143583927: autophagy-related protein 8C-like [K08341]
- 143599760: autophagy-related protein 8f [K08341]
- 143600602: autophagy-related protein 8C-like [K08341]
- 143537458: ubiquitin-like-conjugating enzyme ATG10 [K17888]
